Clusters of the STRING functional association network
Organism: Juglans regia
Each line gives the genes, then the name.

LOC108981502, LOC108983063, LOC108990118, LOC108992892, LOC109013212 -> Heparan sulfate sulfotransferase activity, and Peptide receptor activity
LOC108982113, LOC108982112, LOC108983368, LOC108985001, LOC108985669, LOC108988767, LOC108989801, LOC108993268, LOC108997356, LOC109005505, LOC109005870, LOC109008056, LOC109015955, LOC109018773, LOC109020609 -> Receptor serine/threonine kinase binding, and Peptide receptor activity
LOC108982113, LOC108982112, LOC108997356, LOC109005505, LOC109005870, LOC109008056, LOC109015955, LOC109018773 -> Receptor serine/threonine kinase binding, and Protein phosphatase 2C
LOC108983368, LOC108985001, LOC108985669, LOC108988767, LOC108989801, LOC108993268, LOC109020609 -> Cell-cell signaling involved in cell fate commitment, and Regulation of meristem growth
LOC108984826, LOC109002116, LOC109002372, LOC109003421, LOC109017925 -> Leucine-rich repeats, typical (most populated) subfamily, and Plant defense
LOC108980835, LOC108984088, LOC108986963, LOC108993087, LOC109004643, LOC109014437 -> Mixed, incl. Rapid ALkalinization Factor, and Structural constituent of cell wall
LOC108983185, LOC108985553, LOC108990728, LOC109018203, LOC109021560 -> Pollen receptor-like kinase 1-6/SFR4-like, and S-receptor-like serine/threonine-protein kinase
LOC108991281, LOC108994171, LOC109005393, LOC109007132, LOC109009770 -> Mixed, incl. Ethylene-responsive binding factor-associated repression, and Root meristem growth
LOC108985385, LOC108987341, LOC109000622, LOC109000959, LOC109017843 -> Mixed, incl. TLC ATP/ADP transporter, and Amino acid/polyamine transporter 2
LOC108985898, LOC108989044, LOC108989219, LOC108993434, LOC108996416, LOC108999489, LOC109004251, LOC109007758, LOC109009630, LOC109010328, LOC109011134 -> Mixed, incl. IBR domain, and XAP5 protein
LOC108979468, LOC108984531, LOC108994418, LOC108994567, LOC108997158, LOC108998850, LOC109002717, LOC109012365, LOC109014946, LOC109019407 -> Mixed, incl. Domain of Unknown Function (DUF908), and SBP domain
LOC108994418, LOC108994567, LOC109002717, LOC109014946, LOC109019407 -> Mixed, incl. Domain of Unknown Function (DUF908), and Polyketide cyclase / dehydrase and lipid transport
LOC108985898, LOC108989044, LOC108989219, LOC108996416, LOC109007758, LOC109009630 -> Mixed, incl. Nucleolar chromatin, and Negative regulation of ubiquitin protein ligase activity
LOC108979089, LOC108982028, LOC108982965, LOC108984952, LOC108984950, LOC108985591, LOC108986856, LOC108987827, LOC108989890, LOC108991956, LOC109000075, LOC109000718, LOC109002292, LOC109007246, LOC109007574, LOC109009010, LOC109010946, LOC109018144, LOC109019558, LOC109020846, LOC109021302 -> Mixed, incl. Histone H3-K18 acetylation, and Regulation of DNA demethylation
LOC108979089, LOC108982028, LOC108982965, LOC108985591, LOC108986856, LOC108987827, LOC108991956, LOC109007246, LOC109007574, LOC109009010, LOC109010946, LOC109018144 -> Mixed, incl. Serine hydrolase (FSH1), and Phytolongin
LOC108979089, LOC108982028, LOC108982965, LOC108985591, LOC109010946, LOC109018144 -> Mixed, incl. Serine hydrolase FSH, and Serine hydrolase (FSH1)
LOC108984950, LOC108989890, LOC109000075, LOC109000718, LOC109002292, LOC109019558 -> Histone H3-K18 acetylation, and Regulation of DNA demethylation
LOC108981576, LOC108982077, LOC108983291, LOC108983399, LOC108983958, LOC108985165, LOC108986347, LOC108986601, LOC108987939, LOC108988032, LOC108988780, LOC108993125, LOC108997697, LOC109006616, LOC109019474 -> Mixed, incl. L-phenylalanine biosynthetic process, and PPM-type phosphatase, divalent cation binding
LOC108981576, LOC108983291, LOC108983399, LOC108988032, LOC108993125 -> Mixed, incl. Cell division site, and Gibberellin regulated protein
LOC108985165, LOC108986347, LOC108988780, LOC109006616, LOC109019474 -> Ribosomal protein L18, and PPM-type phosphatase, divalent cation binding
LOC108981674, LOC108989369, LOC108993262, LOC108997477, LOC109001134, LOC109001347, LOC109001450, LOC109013801, LOC109014488, LOC109016933, LOC109020739, LOC109021864 -> Mixed, incl. Protein of unknown function (DUF740), and Universal stress protein family
LOC108989369, LOC108993262, LOC109001450, LOC109013801, LOC109020739 -> Universal stress protein family, and Maturation of SSU-rRNA from tricistronic rRNA transcript (SSU-rRNA, 5.8S rRNA, LSU-rRNA)
LOC108981674, LOC108997477, LOC109001347, LOC109014488, LOC109016933 -> Phloem protein 2, and Ligase
LOC108987504, LOC108991175, LOC108995995, LOC108998357, LOC109013907 -> Mixed, incl. Tyrosine-protein kinase, active site, and WAT1-related protein
LOC108980014, LOC108980733, LOC108981328, LOC108981879, LOC108982205, LOC108982876, LOC108983322, LOC108986151, LOC108987300, LOC108988008, LOC108989883, LOC108989922, LOC108991192, LOC108992194, LOC108992488, LOC108993743, LOC108994289, LOC108994451, LOC108994842, LOC108994876, LOC108995749, LOC108995949, LOC108996490, LOC108996983, LOC108997405, LOC108999023, LOC108999108, LOC108999152, LOC108999176, LOC108999203, LOC108999856, LOC109000623, LOC109000766, LOC109001067, LOC109001200, LOC109001906, LOC109002178, LOC109002783, LOC109002943, LOC109003087, LOC109003609, LOC109003804, LOC109008136, LOC109009087, LOC109009790, LOC109011831, LOC109013286, LOC109013835, LOC109013840, LOC109014958, LOC109017609, LOC109019626 -> Mixed, incl. Putative peptidoglycan binding domain, and Cucumisin-like catalytic domain
LOC108980014, LOC108980733, LOC108981328, LOC108982205, LOC108982876, LOC108983322, LOC108986151, LOC108987300, LOC108988008, LOC108989883, LOC108989922, LOC108991192, LOC108992194, LOC108992488, LOC108994289, LOC108994451, LOC108994842, LOC108994876, LOC108996490, LOC108996983, LOC108997405, LOC108999023, LOC108999108, LOC108999152, LOC108999176, LOC108999203, LOC108999856, LOC109000766, LOC109001200, LOC109002178, LOC109002783, LOC109002943, LOC109003087, LOC109003609, LOC109009087, LOC109009790, LOC109011831, LOC109013286, LOC109013840, LOC109014958, LOC109017609, LOC109019626 -> Mixed, incl. Putative peptidoglycan binding domain, and Cucumisin-like catalytic domain
LOC108980733, LOC108981328, LOC108982205, LOC108982876, LOC108983322, LOC108988008, LOC108989922, LOC108991192, LOC108992488, LOC108994289, LOC108994876, LOC108996490, LOC108996983, LOC108997405, LOC108999108, LOC108999152, LOC108999203, LOC108999856, LOC109000766, LOC109002178, LOC109002943, LOC109003087, LOC109003609, LOC109011831, LOC109013840, LOC109014958, LOC109019626 -> Mixed, incl. Putative peptidoglycan binding domain, and Niemann-Pick C1 N terminus
LOC108980733, LOC108981328, LOC108982876, LOC108983322, LOC108988008, LOC108989922, LOC108991192, LOC108994289, LOC108994876, LOC108996490, LOC108999108, LOC108999152, LOC108999203, LOC109000766, LOC109002178, LOC109003609, LOC109011831, LOC109014958 -> Putative peptidoglycan binding domain, and Cucumisin-like catalytic domain
LOC108982205, LOC108997405, LOC109002943, LOC109003087, LOC109013840 -> NPC1-like, and Signaling by ALK
LOC108986151, LOC108987300, LOC108989883, LOC108992194, LOC108994451, LOC108994842, LOC108999023, LOC108999176, LOC109001200, LOC109002783, LOC109013286 -> Mixed, incl. E3 ubiquitin-protein ligase MBR1/2-like, and E3 ubiquitin-protein ligase RING1-like
LOC108986151, LOC108987300, LOC108994451, LOC108999176, LOC109001200 -> E3 ubiquitin-protein ligase MBR1/2-like, and RING-H2 finger protein ATL1/ATL16-like
LOC108992155, LOC108999952, LOC109003438, LOC109007205, LOC109019226, LOC109021198 -> Cyclophilin type peptidyl-prolyl cis-trans isomerase/CLD
LOC108981879, LOC108993743, LOC108995749, LOC108995949, LOC109000623, LOC109001067, LOC109001906, LOC109003804 -> Mixed, incl. Negative regulation of gibberellic acid mediated signaling pathway, and Probable E3 ubiquitin-protein ligase XERICO-like
LOC108979051, LOC108981506, LOC108982451, LOC108985741, LOC108986291, LOC108988307, LOC108990163, LOC108991932, LOC108994635, LOC108995844, LOC108997662, LOC108998247, LOC109000237, LOC109000573, LOC109000636, LOC109002868, LOC109004417, LOC109007359, LOC109009066, LOC109014744, LOC109015454, LOC109015741, LOC109015927, LOC109016025, LOC109016092, LOC109018663, LOC109022136, LOC109022246 -> Mixed, incl. RING-H2 finger protein ATL10/ATL75-79-like, and E3 ubiquitin-protein ligase RING1-like
LOC108979051, LOC108981506, LOC108988307, LOC108990163, LOC108995844, LOC109000237, LOC109000573, LOC109002868, LOC109014744, LOC109016025, LOC109018663 -> Mixed, incl. E3 ubiquitin-protein ligase RING1-like, and Zinc-ribbon
LOC108988307, LOC108990163, LOC109000573, LOC109016025, LOC109018663 -> Mixed, incl. E3 ubiquitin-protein ligase RING1-like, and Zinc-ribbon
LOC108985741, LOC108991932, LOC108994635, LOC109000636, LOC109007359, LOC109009066, LOC109015454, LOC109015741, LOC109016092, LOC109022136, LOC109022246 -> Mixed, incl. RING-H2 finger protein ATL10/ATL75-79-like, and RING-H2 finger protein ATL67-70
LOC108985741, LOC108991932, LOC109007359, LOC109015454, LOC109016092, LOC109022136 -> Mixed, incl. RING-H2 finger protein ATL10/ATL75-79-like, and E3 ubiquitin-protein ligase RING1-like
LOC108994635, LOC109000636, LOC109009066, LOC109015741, LOC109022246 -> Mixed, incl. RING-H2 finger protein ATL67-70, and RING-H2 finger protein ATL10/ATL75-79-like
LOC108980408, LOC108981425, LOC108986315, LOC108992158, LOC108998616, LOC109002716, LOC109008809 -> Mixed, incl. RING-H2 finger protein ATL67-70, and E3 ubiquitin-protein ligase RING1-like
